# Viral life cycle - HIV-1 - Morganella morganii
KEGG pathway mmk03250
Organism: Morganella morganii (Prokaryotes > Bacteria > Enterobacteria > Morganella)
Genes are placed on KEGG's reference pathway by orthology. The organism may not use every step.
Class: Genetic Information Processing > Information processing in viruses

Genes
- MU9_658: Peptidyl-prolyl cis-trans isomerase PpiA precursor [K03767; EC 5.2.1.8]
